Organism: Mycobacterium celatum. Proteins placed by automatic annotation (unreviewed entries).

Member: D-alanine--D-alanine ligase (EC 6.3.2.4). Genes: ddl (AWB95_05395, A0A1X1RUU3)
  2 D-alanine + ATP = D-alanyl-D-alanine + ADP + phosphate + H(+) [RHEA:11224]
Member: UDP-N-acetylmuramate dehydrogenase (EC 1.3.1.98). Genes: murB (AWB95_17190, A0A1X1RN63)
  UDP-N-acetyl-alpha-D-muramate + NADP(+) = UDP-N-acetyl-3-O-(1-carboxyvinyl)-alpha-D-glucosamine + NADPH + H(+) [RHEA:12248]
Member: glutamate racemase (EC 5.1.1.3). Genes: murI (AWB95_06195, A0A1X1RTN3)
  L-glutamate = D-glutamate [RHEA:12813]
Member: UDP-N-acetylmuramoyl-L-alanine--D-glutamate ligase (EC 6.3.2.9). Genes: murD (AWB95_12030, A0A1X1RQM8)
  UDP-N-acetyl-alpha-D-muramoyl-L-alanine + D-glutamate + ATP = UDP-N-acetyl-alpha-D-muramoyl-L-alanyl-D-glutamate + ADP + phosphate + H(+) [RHEA:16429]
Member: UDP-N-acetylglucosamine 1-carboxyvinyltransferase (EC 2.5.1.7). Genes: murA (AWB95_07175, A0A1X1RTS2)
  phosphoenolpyruvate + UDP-N-acetyl-alpha-D-glucosamine = UDP-N-acetyl-3-O-(1-carboxyvinyl)-alpha-D-glucosamine + phosphate [RHEA:18681]
Member: UDP-N-acetylmuramate--L-alanine ligase (EC 6.3.2.8). Genes: murC (AWB95_12015, A0A1X1RQY2)
  UDP-N-acetyl-alpha-D-muramate + L-alanine + ATP = UDP-N-acetyl-alpha-D-muramoyl-L-alanine + ADP + phosphate + H(+) [RHEA:23372]
Member: UDP-N-acetylmuramoyl-L-alanyl-D-glutamate--2,6-diaminopimelate ligase (EC 6.3.2.13). Genes: murE (AWB95_12045, A0A1X1RQW7)
  UDP-N-acetyl-alpha-D-muramoyl-L-alanyl-D-glutamate + meso-2,6-diaminopimelate + ATP = UDP-N-acetyl-alpha-D-muramoyl-L-alanyl-gamma-D-glutamyl-meso-2,6-diaminopimelate + ADP + phosphate + H(+) [RHEA:23676]
Member: peptidoglycan glycosyltransferase (EC 2.4.99.28). Genes: AWB95_12025 (A0A1X1RR35)
  [GlcNAc-(1->4)-Mur2Ac(oyl-L-Ala-gamma-D-Glu-L-Lys-D-Ala-D-Ala)](n)-di-trans,octa-cis-undecaprenyl diphosphate + beta-D-GlcNAc-(1->4)-Mur2Ac(oyl-L-Ala-gamma-D-Glu-L-Lys-D-Ala-D-Ala)-di-trans,octa-cis-undecaprenyl diphosphate = [GlcNAc-(1->4)-Mur2Ac(oyl-L-Ala-gamma-D-Glu-L-Lys-D-Ala-D-Ala)](n+1)-di-trans,octa-cis-undecaprenyl diphosphate + di-trans,octa-cis-undecaprenyl diphosphate + H(+) [RHEA:23708]
Member: UDP-N-acetylmuramoyl-tripeptide--D-alanyl-D-alanine ligase (EC 6.3.2.10). Genes: murF (AWB95_12040, A0A1X1RQV4)
  D-alanyl-D-alanine + UDP-N-acetyl-alpha-D-muramoyl-L-alanyl-gamma-D-glutamyl-meso-2,6-diaminopimelate + ATP = UDP-N-acetyl-alpha-D-muramoyl-L-alanyl-gamma-D-glutamyl-meso-2,6-diaminopimeloyl-D-alanyl-D-alanine + ADP + phosphate + H(+) [RHEA:28374]
Member: phospho-N-acetylmuramoyl-pentapeptide-transferase (EC 2.7.8.13). Genes: mraY (AWB95_12035, A0A1X1RQL0)
  UDP-N-acetyl-alpha-D-muramoyl-L-alanyl-gamma-D-glutamyl-meso-2,6-diaminopimeloyl-D-alanyl-D-alanine + di-trans,octa-cis-undecaprenyl phosphate = di-trans,octa-cis-undecaprenyl diphospho-N-acetyl-alpha-D-muramoyl-L-alanyl-D-glutamyl-meso-2,6-diaminopimeloyl-D-alanyl-D-alanine + UMP [RHEA:28386]
Member: undecaprenyldiphospho-muramoylpentapeptide beta-N-acetylglucosaminyltransferase (EC 2.4.1.227). Genes: murG (AWB95_12020, A0A1X1RQN4)
  di-trans,octa-cis-undecaprenyl diphospho-N-acetyl-alpha-D-muramoyl-L-alanyl-D-glutamyl-meso-2,6-diaminopimeloyl-D-alanyl-D-alanine + UDP-N-acetyl-alpha-D-glucosamine = di-trans,octa-cis-undecaprenyl diphospho-[N-acetyl-alpha-D-glucosaminyl-(1->4)]-N-acetyl-alpha-D-muramoyl-L-alanyl-D-glutamyl-meso-2,6-diaminopimeloyl-D-alanyl-D-alanine + UDP + H(+) [RHEA:31227]
Member: lipid II isoglutaminyl synthase (glutamine-hydrolyzing) (EC 6.3.5.13); glutaminase (EC 3.5.1.2). Genes: gatD (AWB95_19720, A0A1X1RKY8)
  beta-D-GlcNAc-(1->4)-Mur2Ac(oyl-L-Ala-gamma-D-Glu-L-Lys-D-Ala-D-Ala)-di-trans,octa-cis-undecaprenyl diphosphate + L-glutamine + ATP + H2O = beta-D-GlcNAc-(1->4)-Mur2Ac(oyl-L-Ala-D-isoglutaminyl-L-Lys-D-Ala-D-Ala)-di-trans,octa-cis-undecaprenyl diphosphate + L-glutamate + ADP + phosphate + H(+) [RHEA:57928]
  L-glutamine + H2O = L-glutamate + NH4(+) [RHEA:15889]
Member: lipid II isoglutaminyl synthase (glutamine-hydrolyzing) (EC 6.3.5.13). Genes: murT (AWB95_19715, A0A1X1RKJ1)
  beta-D-GlcNAc-(1->4)-Mur2Ac(oyl-L-Ala-gamma-D-Glu-L-Lys-D-Ala-D-Ala)-di-trans,octa-cis-undecaprenyl diphosphate + L-glutamine + ATP + H2O = beta-D-GlcNAc-(1->4)-Mur2Ac(oyl-L-Ala-D-isoglutaminyl-L-Lys-D-Ala-D-Ala)-di-trans,octa-cis-undecaprenyl diphosphate + L-glutamate + ADP + phosphate + H(+) [RHEA:57928]
  beta-D-GlcNAc-(1->4)-Mur2Ac(oyl-L-Ala-gamma-D-Glu-L-Lys-D-Ala-D-Ala)-di-trans,octa-cis-undecaprenyl diphosphate + ATP = beta-D-GlcNAc-(1->4)-Mur2Ac(oyl-L-Ala-gamma-D-O-P-Glu-L-Lys-D-Ala-D-Ala)-di-trans,octa-cis-undecaprenyl diphosphate + ADP [RHEA:59488]
  beta-D-GlcNAc-(1->4)-Mur2Ac(oyl-L-Ala-gamma-D-O-P-Glu-L-Lys-D-Ala-D-Ala)-di-trans,octa-cis-undecaprenyl diphosphate + NH4(+) = beta-D-GlcNAc-(1->4)-Mur2Ac(oyl-L-Ala-D-isoglutaminyl-L-Lys-D-Ala-D-Ala)-di-trans,octa-cis-undecaprenyl diphosphate + phosphate + H(+) [RHEA:57932]
Other members. Genes: AWB95_18020 (A0A1X1RLQ8), AWB95_17185 (A0A1X1RMV2), AWB95_15255 (A0A1X1RP93), AWB95_11530 (A0A1X1RR33), AWB95_09915 (A0A1X1RRP0)

Pathway: peptidoglycan biosynthesis (cell wall biogenesis) in Mycobacterium celatum.
